One subsystem of EMBL GEMs Haematospirillum jordaniae H5569, a genome-scale metabolic model of Haematospirillum jordaniae H5569: 17 reactions and 17 genes.
The model file names no subsystems; reactions are grouped by the subsystem or pathway that their identifiers have in BiGG, VMH, KEGG or MetaCyc, so a group may be only a fragment of its pathway.

- Ethanol + NADP+ <=> Acetaldehyde + H+ + NADPH in the cytosol. Alcohol dehydrogenase (ethanol, NADP) (EC 1.1.1.1, 1.1.1.184, 1.1.1.2), no gene assigned.
- D-Glycerate 2-phosphate <=> H2O + Phosphoenolpyruvate in the cytosol. Enolase (EC 4.2.1.11), encoded by eno.
- ADP + H+ + Phosphoenolpyruvate => ATP + Pyruvate in the cytosol. Pyruvate kinase (EC 2.7.1.40), encoded by fabF or pyk.
- L-Lactate + NAD+ <=> H+ + NADH + Pyruvate in the cytosol. L-lactate dehydrogenase (EC 1.1.1.27), encoded by AY555_RS03585.
- Beta D glucose 6 phosphate <=> D-Fructose 6-phosphate in the cytosol. Glucose 6 phosphate isomerase (EC 5.3.1.9), no gene assigned.
- ATP + D-Fructose 6-phosphate => ADP + D-Fructose 1,6-bisphosphate + H+ in the cytosol. Phosphofructokinase (EC 2.7.1.11), encoded by AY555_RS07695.
- D-Fructose 1,6-bisphosphate <=> Dihydroxyacetone phosphate + Glyceraldehyde 3-phosphate in the cytosol. Fructose-bisphosphate aldolase (EC 4.1.2.13), encoded by fba.
- Dihydroxyacetone phosphate <=> Glyceraldehyde 3-phosphate in the cytosol. Triose-phosphate isomerase (EC 5.3.1.1), encoded by AY555_RS02070 or tpiA.
- Glyceraldehyde 3-phosphate + NAD+ + Phosphate <=> 3-Phospho-D-glyceroyl phosphate + H+ + NADH in the cytosol. Glyceraldehyde-3-phosphate dehydrogenase (EC 1.2.1.59), encoded by gap.
- 3-Phospho-D-glycerate + ATP <=> 3-Phospho-D-glyceroyl phosphate + ADP in the cytosol. Phosphoglycerate kinase (EC 2.7.2.3), encoded by AY555_RS02070.
- D-Fructose 1,6-bisphosphate + H2O => D-Fructose 6-phosphate + Phosphate in the cytosol. Fructose-bisphosphatase (EC 3.1.3.11), encoded by WP_066136865.1 or WP_082811949.1.
- D-Glucose 6-phosphate <=> D-Fructose 6-phosphate in the cytosol. Glucose-6-phosphate isomerase (EC 5.3.1.9), encoded by pgi.
- ATP + D-Glucose => ADP + D-Glucose 6-phosphate + H+ in the cytosol. Hexokinase (D-glucose:ATP) (EC 2.7.1.2), encoded by glk.
- D-Glycerate 2-phosphate <=> 3-Phospho-D-glycerate in the cytosol. Phosphoglycerate mutase (EC 5.4.2.12), encoded by gpmI or WP_066136332.1.
- Glycogen + Phosphate => D-Glucose 1-phosphate in the cytosol. Glycogen phosphorylase, no gene assigned.
- ATP + D-Glucose 1-phosphate + H+ => ADPglucose + Diphosphate in the cytosol. Glucose-1-phosphate adenylyltransferase (EC 2.7.7.27), encoded by AY555_RS00690.
- ADPglucose => ADP + Glycogen + H+ in the cytosol. Glycogen synthase (ADPGlc) (EC 2.4.1.21), encoded by AY555_RS09690.

Subsystem: Glycolysis / Gluconeogenesis